One subsystem of Gut microbiome atlas model msp_0363, a genome-scale metabolic model of Bacteroides cutis (metagenomic species pangenome msp_0363): 4 reactions.
The model file names no subsystems; reactions are grouped by the subsystem or pathway that their identifiers have in BiGG, VMH, KEGG or MetaCyc, so a group may be only a fragment of its pathway.

- L-Lysine <-> L-beta-Lysine in the cytosol. L-Lysine 2,3-aminomutase (EC 5.4.3.2), no gene assigned.
- L-Lysine + H+ -> CO2 + Cadaverine in the cytosol. L-Lysine carboxy-lyase (EC 4.1.1.18), no gene assigned.
- NADH + H+ + Crotonyl-CoA -> NAD + Butyryl-CoA in the cytosol. Butanoyl-CoA:(acceptor) 2,3-oxidoreductase (EC 1.3.1.44, 1.3.99.2), no gene assigned.
- Glycine + 4-Trimethylammoniobutanal <-> 3-Hydroxy-N6,N6,N6-trimethyl-L-lysine in the cytosol. 5,10-Methylenetetrahydrofolate:glycine hydroxymethyltransferase (EC 2.1.2.1, 4.1.2.-), no gene assigned.

Subsystem: Lysine degradation